One subsystem of AGORA2 Streptococcus thoraltensis DSM 12221, a genome-scale metabolic model of Streptococcus thoraltensis DSM 12221, version 2.01: 4 reactions and 2 genes.

reaction | equation | compartment | EC | gene rule | PMID
5-Hydroxy-L-Tryptophan Decarboxy-Lyase | 5-hydroxy-L-tryptophan + H+ → CO2 + Serotonin | cytosol | 4.1.1.28 | g.29709.CDS.934 | -
5-Hydroxykynurenamine Decarboxy-Lyase | 5-hydroxykynurenine + H+ → 5-Hydroxykynurenamine + CO2 | cytosol | 4.1.1.28 | g.29709.CDS.934 | -
Acetyl Coenzyme A C-Acetyltransferase | 2 Acetyl-CoA ⇌ Acetoacetyl-CoA + CoA | cytosol | 2.3.1.9 | g.29709.CDS.132 or g.29709.CDS.132 | -
L-Tryptophan Decarboxy-Lyase | H+ + L-tryptophan → CO2 + Tryptamine | cytosol | 4.1.1.28 | g.29709.CDS.934 | -

Subsystem: Tryptophan metabolism